3,4-dihydroxybenzoate biosynthesis in Tistlia consotensis USBA 355

Class: Aromatic compound metabolism. Proteins placed by automatic annotation (unreviewed entries).

Sub-pathway: 3,4-dihydroxybenzoate from 3-dehydroquinate
Step 2 of 2: 3-dehydroshikimate dehydratase (EC 4.2.1.118). Genes: SAMN05428998_11881 (A0A1Y6C8V1)
  3-dehydroshikimate = 3,4-dihydroxybenzoate + H2O [RHEA:24848]
